Organism: Methanococcoides methylutens MM1. Proteins placed by automatic annotation (unreviewed entries).

Member: dihydroneopterin aldolase (EC 4.1.2.25). Genes: mptD (MCMEM_0378, A0A0E3SPD5)
  7,8-dihydroneopterin = 6-hydroxymethyl-7,8-dihydropterin + glycolaldehyde [RHEA:10540]
Member: 2-amino-4-hydroxy-6-hydroxymethyldihydropteridine diphosphokinase (EC 2.7.6.3). Genes: mptE (MCMEM_0747, A0A0E3WZ67)
  6-hydroxymethyl-7,8-dihydropterin + ATP = (7,8-dihydropterin-6-yl)methyl diphosphate + AMP + H(+) [RHEA:11412]
Member: GTP cyclohydrolase IV (EC 3.5.4.39). Genes: mptA (MCMEM_0637, A0A0E3WZX8)
  GTP + H2O = 7,8-dihydroneopterin 2',3'-cyclic phosphate + formate + diphosphate + H(+) [RHEA:25860]
Member: beta-ribofuranosylphenol 5'-phosphate synthase (EC 2.4.2.54). Genes: MCMEM_2074 (A0A0E3STQ4)
  5-phospho-alpha-D-ribose 1-diphosphate + 4-hydroxybenzoate + H(+) = 4-(beta-D-ribofuranosyl)phenol 5'-phosphate + CO2 + diphosphate [RHEA:48556]

Pathway: 5,6,7,8-tetrahydromethanopterin biosynthesis (cofactor biosynthesis) in Methanococcoides methylutens MM1.
